Organism: Cereibacter ovatus. Proteins placed by automatic annotation (unreviewed entries).

Sub-pathway: isopentenyl diphosphate from 1-deoxy-D-xylulose 5-phosphate
Step 1 of 6: 1-deoxy-D-xylulose-5-phosphate reductoisomerase (EC 1.1.1.267). Genes: dxr (SAMN05878503_101304, A0A285CJ95)
  2-C-methyl-D-erythritol 4-phosphate + NADP(+) = 1-deoxy-D-xylulose 5-phosphate + NADPH + H(+) [RHEA:13717]
Step 3 of 6: 4-(cytidine 5'-diphospho)-2-C-methyl-D-erythritol kinase (EC 2.7.1.148). Genes: ispE (SAMN05878503_102193, A0A285CNE1)
  4-CDP-2-C-methyl-D-erythritol + ATP = 4-CDP-2-C-methyl-D-erythritol 2-phosphate + ADP + H(+) [RHEA:18437]
Step 4 of 6: 2-C-methyl-D-erythritol 2,4-cyclodiphosphate synthase (EC 4.6.1.12); 2-C-methyl-D-erythritol 4-phosphate cytidylyltransferase (EC 2.7.7.60). Genes: ispDF (SAMN05878503_11632, A0A285D3H9)
  4-CDP-2-C-methyl-D-erythritol 2-phosphate = 2-C-methyl-D-erythritol 2,4-cyclic diphosphate + CMP [RHEA:23864]
  2-C-methyl-D-erythritol 4-phosphate + CTP + H(+) = 4-CDP-2-C-methyl-D-erythritol + diphosphate [RHEA:13429]
Step 5 of 6: (E)-4-hydroxy-3-methylbut-2-enyl-diphosphate synthase (flavodoxin) (EC 1.17.7.3). Genes: ispG (SAMN05878503_10619, A0A285CTK1)
  (2E)-4-hydroxy-3-methylbut-2-enyl diphosphate + oxidized [flavodoxin] + H2O + 2 H(+) = 2-C-methyl-D-erythritol 2,4-cyclic diphosphate + reduced [flavodoxin] [RHEA:43604]
Step 6 of 6: 4-hydroxy-3-methylbut-2-enyl diphosphate reductase (EC 1.17.7.4). Genes: ispH (SAMN05878503_10283, A0A285CLD3)
  dimethylallyl diphosphate + 2 oxidized [2Fe-2S]-[ferredoxin] + H2O = (2E)-4-hydroxy-3-methylbut-2-enyl diphosphate + 2 reduced [2Fe-2S]-[ferredoxin] + 2 H(+) [RHEA:24825]
  isopentenyl diphosphate + 2 oxidized [2Fe-2S]-[ferredoxin] + H2O = (2E)-4-hydroxy-3-methylbut-2-enyl diphosphate + 2 reduced [2Fe-2S]-[ferredoxin] + 2 H(+) [RHEA:24488]

Pathway: isopentenyl diphosphate biosynthesis via DXP pathway (isoprenoid biosynthesis) in Cereibacter ovatus.
